3-deoxy-D-manno-octulosonate biosynthesis in Moheibacter sediminis

Class: Carbohydrate biosynthesis. Proteins placed by automatic annotation (unreviewed entries).

Sub-pathway: 3-deoxy-D-manno-octulosonate from D-ribulose 5-phosphate
Step 2 of 3: 3-deoxy-8-phosphooctulonate synthase (EC 2.5.1.55). Genes: SAMN06296427_104178 (A0A1W2AHR6)
  D-arabinose 5-phosphate + phosphoenolpyruvate + H2O = 3-deoxy-alpha-D-manno-2-octulosonate-8-phosphate + phosphate [RHEA:14053]
